Organism: Blastochloris viridis. Proteins placed by automatic annotation (unreviewed entries).

Member: trehalose-phosphatase (EC 3.1.3.12). Genes: otsB (BVIRIDIS_23160, A0A0H5BEB7)
  alpha,alpha-trehalose 6-phosphate + H2O = alpha,alpha-trehalose + phosphate [RHEA:23420]
Other members. Genes: treZ (BVIRIDIS_19540, A0A0S4Q314)

Pathway: trehalose biosynthesis (glycan biosynthesis) in Blastochloris viridis.
